UDP-alpha-D-xylose biosynthesis in Niabella drilacis

Class: Nucleotide-sugar biosynthesis. Proteins placed by automatic annotation (unreviewed entries).

Other members. Genes: SAMN04487894_103371 (A0A1G6NRT8)
